Protein biosynthesis > ribosome biogenesis > large ribosomal subunit (LSU) > LSU processome > pre-60S ribosomal subunit nuclear assembly > PES-BOP1-WDR12 (PeBoW) complex > component PES
Medicago truncatula, MapMan bin assignment (PLAZA 5.0)

Identifier: 17.1.2.2.1.10.1
Parent bin: Protein biosynthesis > ribosome biogenesis > large ribosomal subunit (LSU) > LSU processome > pre-60S ribosomal subunit nuclear assembly > PES-BOP1-WDR12 (PeBoW) complex

Genes assigned to this bin (2):
- Medtr7g100040
- Medtr8g010330
